Riboflavin metabolism - Candidatus Nitronauta litoralis
KEGG pathway nli00740
Organism: Candidatus Nitronauta litoralis (Prokaryotes > Bacteria > Nitrospinota > Nitronauta)
Genes are placed on KEGG's reference pathway by orthology. The organism may not use every step.
Only part of this genome's gene assignments is listed here.
Class: Metabolism > Metabolism of cofactors and vitamins

Riboflavin biosynthesis, plants and bacteria, GTP => riboflavin/FMN/FAD (module M00125, partly present)
Step 1: GTP => 2,5-Diamino-6-(5-phospho-D-ribosylamino)pyrimidin-4(3H)-one. GTP + 4 H2O <=> Formate + 2,5-Diamino-6-(5-phospho-D-ribosylamino)pyrimidin-4(3H)-one + 2 Orthophosphate (R00425, EC 3.5.4.25). Catalysed by 3,4-dihydroxy 2-butanone 4-phosphate synthase / GTP cyclohydrolase II: G3M70_13030.
Step 2: 2,5-Diamino-6-(5-phospho-D-ribosylamino)pyrimidin-4(3H)-one => 5-Amino-6-(5'-phosphoribosylamino)uracil. 2,5-Diamino-6-(5-phospho-D-ribosylamino)pyrimidin-4(3H)-one + H2O <=> 5-Amino-6-(5'-phosphoribosylamino)uracil + Ammonia (R03459, EC 3.5.4.26). Catalysed by diaminohydroxyphosphoribosylaminopyrimidine deaminase / 5-amino-6-(5-phosphoribosylamino)uracil reductase: ribD (G3M70_13020).
Step 3: 5-Amino-6-(5'-phosphoribosylamino)uracil => 5-Amino-6-(5'-phospho-D-ribitylamino)uracil. 5-Amino-6-(5'-phospho-D-ribitylamino)uracil + NADP+ <=> 5-Amino-6-(5'-phosphoribosylamino)uracil + NADPH + H+ (R03458, EC 1.1.1.193). Catalysed by diaminohydroxyphosphoribosylaminopyrimidine deaminase / 5-amino-6-(5-phosphoribosylamino)uracil reductase: ribD.
Step 4: 5-Amino-6-(5'-phospho-D-ribitylamino)uracil => 5-Amino-6-(1-D-ribitylamino)uracil. Reaction R07280.
Step 5: New starting compound: D-Ribulose 5-phosphate => L-3,4-Dihydroxybutan-2-one 4-phosphate. D-Ribulose 5-phosphate <=> L-3,4-Dihydroxybutan-2-one 4-phosphate + Formate (R07281, EC 4.1.99.12). Catalysed by 3,4-dihydroxy 2-butanone 4-phosphate synthase / GTP cyclohydrolase II: G3M70_13030.
Step 6: 5-Amino-6-(1-D-ribitylamino)uracil + L-3,4-Dihydroxybutan-2-one 4-phosphate => 6,7-Dimethyl-8-(D-ribityl)lumazine. 5-Amino-6-(1-D-ribitylamino)uracil + L-3,4-Dihydroxybutan-2-one 4-phosphate <=> 6,7-Dimethyl-8-(D-ribityl)lumazine + 2 H2O + Orthophosphate (R04457, EC 2.5.1.78). Catalysed by 6,7-dimethyl-8-ribityllumazine synthase: G3M70_13035.
Step 7: 6,7-Dimethyl-8-(D-ribityl)lumazine => Riboflavin. 2 6,7-Dimethyl-8-(D-ribityl)lumazine <=> Riboflavin + 5-Amino-6-(1-D-ribitylamino)uracil (R00066, EC 2.5.1.9). Catalysed by riboflavin synthase: G3M70_13025.
Step 8: Riboflavin => FMN. ATP + Riboflavin <=> ADP + FMN (R00549, EC 2.7.1.26). Catalysed by riboflavin kinase / FMN adenylyltransferase: G3M70_04760.
Step 9: FMN => FAD. ATP + FMN <=> Diphosphate + FAD (R00161, EC 2.7.7.2). Catalysed by riboflavin kinase / FMN adenylyltransferase: G3M70_04760.

Further reactions
- Reduced FMN => Dimethylbenzimidazole. Reduced FMN + Oxygen <=> Dimethylbenzimidazole + D-Erythrose 4-phosphate + H2O (R09083, EC 1.13.11.79). Catalysed by 5,6-dimethylbenzimidazole synthase: bluB (G3M70_14595).
- Dimethylallyl phosphate + Reduced FMN => Prenylated FMNH2. Dimethylallyl phosphate + Reduced FMN <=> Prenylated FMNH2 + Orthophosphate (R11225, EC 2.5.1.129). Catalysed by flavin prenyltransferase: G3M70_14535.
